Regulon: LOC107423323 targets
Species: Ziziphus jujuba
Database: PlantRegMap
Product: heat stress transcription factor A-1e
Method: promoter motif matches that lie in conserved elements or pass the FunTFBS conservation filter

Targets with a functional binding site (FunTFBS) (18):
LOC107414211, LOC107430812, LOC107403851, LOC107420051, LOC107429157, LOC107417637, LOC107414306, LOC107411454, LOC107405151, LOC107415564, LOC107411477, LOC107413196, LOC107404534, LOC107410820, LOC107403397, LOC107414457, LOC107425698, LOC107406957

Targets with a motif in a conserved element (108):
LOC107407100, LOC107428581, LOC107410285, LOC107416733, LOC107432984, LOC107406786, LOC107416009, TRNAM-CAU, LOC107420332, LOC107415098, LOC107424168, LOC107435328, LOC107408821, LOC107419736, LOC107423321, LOC107428089, LOC107432417, LOC107431864, LOC107406519, LOC107422617, LOC107420826, LOC107424898, LOC107427581, LOC107419912, LOC107428517,
LOC107415240, LOC107431455, LOC107416947, LOC107421930, LOC107423108, LOC107435422, LOC107411777, LOC107410830, LOC107415370, LOC107431838, LOC107434136, LOC107417215, LOC107417095, LOC107403622, LOC107414730, LOC107427220, LOC107435815, LOC107406542, LOC107417511, LOC107420159, LOC107422647, LOC107421306, LOC107425783, LOC107420419, LOC107433588,
LOC107403577, LOC107424036, LOC107404841, LOC107416736, LOC107425896, LOC107406382, LOC107433917, LOC107405397, LOC107407240, LOC107429307, LOC107430187, LOC107424224, LOC107410706, LOC107425032, LOC107413509, LOC107434908, LOC107411161, LOC107424527, LOC107433638, LOC107428087, LOC107428168, LOC107429328, LOC107435148, LOC107419811, LOC107433053,
LOC107430869, LOC107406383, LOC107411513, LOC107412509, LOC107410958, LOC107413970, LOC107415360, LOC107424478, LOC107429014, LOC107423918, LOC107411000, LOC107429964, LOC107430261, LOC107411587, LOC107435535, LOC107417632, LOC107414765, LOC107433965, LOC107413529, LOC107418717, LOC107403436, LOC107419891, LOC107413164, LOC107413527, LOC107407163,
LOC107426954, LOC107413944, LOC107406798, LOC107418415, LOC107421731, LOC107434162, LOC107416986, LOC107414230
